Cell wall organisation > hemicellulose > xylan
Hordeum vulgare, MapMan bin assignment (PLAZA 5.0)

Identifier: 21.2.2
Parent bin: Cell wall organisation > hemicellulose
Child terms with annotated genes: Cell wall organisation > hemicellulose > xylan > biosynthesis (34); Cell wall organisation > hemicellulose > xylan > modification and degradation (21)

Cell wall organisation > hemicellulose > xylan > biosynthesis (34):
- Horvu_MOREX_1H01G086400
- Horvu_MOREX_1H01G336300
- Horvu_MOREX_1H01G400600
- Horvu_MOREX_1H01G415600
- Horvu_MOREX_1H01G522200
- Horvu_MOREX_1H01G556700
- Horvu_MOREX_2H01G038500
- Horvu_MOREX_2H01G085700
- Horvu_MOREX_2H01G085800
- Horvu_MOREX_2H01G163700
- Horvu_MOREX_2H01G426400
- Horvu_MOREX_2H01G556100
- Horvu_MOREX_2H01G667700
- Horvu_MOREX_2H01G704600
- Horvu_MOREX_3H01G034400
- Horvu_MOREX_3H01G164200
- Horvu_MOREX_3H01G367400
- Horvu_MOREX_3H01G506900
- Horvu_MOREX_3H01G568800
- Horvu_MOREX_3H01G599400
- Horvu_MOREX_3H01G599600
- Horvu_MOREX_3H01G599900
- Horvu_MOREX_4H01G023300
- Horvu_MOREX_4H01G244000
- Horvu_MOREX_4H01G299000
- Horvu_MOREX_4H01G312300
- Horvu_MOREX_4H01G452500
- Horvu_MOREX_4H01G551400
- Horvu_MOREX_5H01G110600
- Horvu_MOREX_5H01G460200
- Horvu_MOREX_6H01G478200
- Horvu_MOREX_7H01G230100
- Horvu_MOREX_7H01G293700
- Horvu_MOREX_7H01G605900

Cell wall organisation > hemicellulose > xylan > modification and degradation (21):
Horvu_MOREX_4H01G098700 Horvu_MOREX_5H01G261100 Horvu_MOREX_3H01G051000 Horvu_MOREX_5H01G668100 Horvu_MOREX_2H01G142300 Horvu_MOREX_4H01G308600 Horvu_MOREX_3H01G050900 Horvu_MOREX_5H01G668200 Horvu_MOREX_5H01G626600 Horvu_MOREX_1H01G595600 Horvu_MOREX_5H01G263100 Horvu_MOREX_3H01G541700 Horvu_MOREX_1H01G379000 Horvu_MOREX_5H01G667600 Horvu_MOREX_4H01G285100 Horvu_MOREX_2H01G089500 Horvu_MOREX_7H01G729200 Horvu_MOREX_5H01G626300 Horvu_MOREX_5H01G475200 Horvu_MOREX_1H01G376700 Horvu_MOREX_4H01G021300
